salinosporamide A biosynthesis in Corynebacterium pseudopelargi
Subsystem of Corynebacterium-Pseudopelargi (paromita98/RECONSTRUCTION-OF-GENOME-SCALE-METABOLIC-MODEL), a genome-scale metabolic model of Corynebacterium pseudopelargi. It holds 12 reactions and 1 gene.

reaction | equation | compartment | EC | gene rule | PMID
Adenosine:phosphate alpha-D-ribosyltransferase | Phosphate + Adenosine ⇌ Adenine + Ribose 1-phosphate | cytosol | 2.4.2.1 | - | -
Deoxyadenosine:orthophosphate ribosyltransferase | Phosphate + Deoxyadenosine ⇌ Adenine + deoxyribose-1-phosphate | cytosol | 2.4.2.1 | - | -
Deoxyguanosine:orthophosphate ribosyltransferase | Phosphate + Deoxyguanosine ⇌ Guanine + deoxyribose-1-phosphate | cytosol | 2.4.2.1 | - | -
guanosine:phosphate alpha-D-ribosyltransferase | Phosphate + Guanosine ⇌ Ribose 1-phosphate + Guanine | cytosol | 2.4.2.1 | - | -
inosine:phosphate alpha-D-ribosyltransferase | Phosphate + Inosine ⇌ Ribose 1-phosphate + HYXN | cytosol | 2.4.2.1 | - | -
Deoxyinosine:orthophosphate ribosyltransferase | Phosphate + Deoxyinosine ⇌ HYXN + deoxyribose-1-phosphate | cytosol | 2.4.2.1 | - | -
deoxyuridine:orthophosphate 2-deoxy-D-ribosyltransferase | Phosphate + Deoxyuridine ⇌ Uracil + deoxyribose-1-phosphate | cytosol | 2.4.2.1 | - | -
purine-nucleoside:phosphate ribosyltransferase | Phosphate + Nebularine ⇌ Ribose 1-phosphate + Purine | cytosol | 2.4.2.1 | - | -
Chorismate pyruvatemutase | Chorismate → Prephenate | cytosol | 5.4.99.5 | NZ_CP033898_1_159168_160082 | -
N-Ribosylnicotinamide:orthophosphate ribosyltransferase | Phosphate + N-Ribosylnicotinamide → H+ + Ribose 1-phosphate + Nicotinamide | cytosol | 2.4.2.1 | - | -
Nicotinate D-ribonucleoside:orthophosphate ribosyltransferase | Phosphate + Nicotinate D-ribonucleoside → H+ + Ribose 1-phosphate + Niacin | cytosol | 2.4.2.1 | - | -
Xanthosine:orthophosphate ribosyltransferase | Phosphate + Xanthosine → Ribose 1-phosphate + XAN | cytosol | 2.4.2.1 | - | -